One subsystem of EMBL GEMs Vibrio breoganii FF50, a genome-scale metabolic model of Vibrio breoganii FF50: 17 reactions and 16 genes.
The model file names no subsystems; reactions are grouped by the subsystem or pathway that their identifiers have in BiGG, VMH, KEGG or MetaCyc, so a group may be only a fragment of its pathway.

1. Homoserine O trans acetylase, EC 2.3.1.31
   Acetyl-CoA + L-Homoserine ⇌ CoA + O Acetyl L homoserine  (cytosol)

2. O acetylhomoserine  thiol  lyase, EC 2.5.1.49
   Hydrogen sulfide + O Acetyl L homoserine → Acetate + H+ + L-Homocysteine  (cytosol)
   Genes: WP_065209418.1

3. Homocysteine S-methyltransferase, EC 2.1.1.10
   S-Adenosyl-L-methionine + L-Homocysteine → S-Adenosyl-L-homocysteine + H+ + L-Methionine  (cytosol)
   Genes: WP_065210422.1

4. S-adenosylhomocysteine nucleosidase, EC 3.2.2.9
   S-Adenosyl-L-homocysteine + H2O → Adenine + S-Ribosyl-L-homocysteine  (cytosol)
   Genes: WP_017031637.1 or WP_065209461.1

5. S-ribosylhomocysteine cleavage enzyme, EC 4.4.1.21
   S-Ribosyl-L-homocysteine → 4,5-dihydroxy-2,3-pentanedione + L-Homocysteine  (cytosol)
   Genes: luxS [WP_017027430_1]

6. 4,5-dihydroxy-2,3-pentanedione cyclization (spontaneous)
   4,5-dihydroxy-2,3-pentanedione → H2O + 4-hydroxy-5-methyl-3(2H)-furanone  (cytosol)
   Genes: none (spontaneous)

7. Methionine synthase, EC 2.1.1.13
   5-Methyltetrahydrofolate + L-Homocysteine → H+ + L-Methionine + 5,6,7,8-Tetrahydrofolate  (cytosol)
   Genes: WP_065209697.1 or metH [WP_065210268_1]

8. Methionine adenosyltransferase, EC 2.5.1.6
   ATP + H2O + L-Methionine → S-Adenosyl-L-methionine + Phosphate + Diphosphate  (cytosol)
   Genes: metK [WP_017027153_1]

9. Cytosine 5 methyltransferase, EC 2.1.1.37
   S-Adenosyl-L-methionine + Cytosine ⇌ S-Adenosyl-L-homocysteine + H+ + 5-Methylcytosine  (cytosol)

10. Methionine oxidation (spontaneous)
   Hydrogen peroxide + L-Methionine → H2O + L-Methionine Sulfoxide  (cytosol)
   Genes: none (spontaneous)

11. L-methionine-S-oxide reductase, EC 1.8.4.14
   L-Methionine Sulfoxide + Reduced thioredoxin → H2O + L-Methionine + Oxidized thioredoxin  (cytosol)
   Genes: WP_065209917.1 or (trxA [WP_017027074_1] and WP_065209425.1) or (WP_017029002.1 and WP_065209425.1)

12. Methionine oxidation 2 (spontaneous)
   Hydrogen peroxide + L-Methionine → H2O + L-methionine-R-sulfoxide  (cytosol)
   Genes: none (spontaneous)

13. L-methionine-R-sulfoxide reductase, EC 1.8.4.14
   L-methionine-R-sulfoxide + Reduced thioredoxin → H2O + L-Methionine + Oxidized thioredoxin  (cytosol)
   Genes: WP_065209917.1 or (trxA [WP_017027074_1] and WP_017027827.1) or (WP_017027827.1 and WP_017029002.1)

14. METS, EC 2.1.1.13
   5-Methyltetrahydrofolate + L-Homocysteine → L-Methionine + 5,6,7,8-Tetrahydrofolate  (cytosol)
   Genes: WP_065209697.1 or metH [WP_065210268_1]

15. Homoserine O-succinyltransferase, EC 2.3.1.46
   L-Homoserine + Succinyl-CoA → CoA + O-Succinyl-L-homoserine  (cytosol)
   Genes: metA [WP_017243803_1]

16. O-succinylhomoserine lyase (L-cysteine), EC 2.5.1.48
   L-Cysteine + O-Succinyl-L-homoserine → L-Cystathionine + H+ + Succinate  (cytosol)
   Genes: WP_065209395.1

17. Cystathionine b-lyase, EC 4.4.1.8
   L-Cystathionine + H2O → L-Homocysteine + Ammonium + Pyruvate  (cytosol)
   Genes: WP_065209757.1

Genes: WP_017031637.1, WP_065209461.1, WP_065209418.1, WP_065209757.1, WP_065210422.1, metA, metK, WP_065209697.1, metH, WP_065209917.1, trxA, WP_065209425.1, WP_017029002.1, WP_017027827.1, luxS, WP_065209395.1

Subsystem: Methionine Metabolism